Organism: Lupinus albus
Source: MapMan bin assignment (PLAZA 5.0)

Genes assigned to this bin (4):
Lalb_Chr21g0308501, Lalb_Chr15g0076831, Lalb_Chr02g0145531, Lalb_Chr06g0165631

MapMan bin: Carbohydrate metabolism > oxidative pentose phosphate pathway > non-oxidative phase > ribose 5-phosphate isomerase
Identifier: 3.9.2.1
Parent bin: Carbohydrate metabolism > oxidative pentose phosphate pathway > non-oxidative phase
